# Cell cycle organisation > germline development > embryogenesis > E3 ubiquitin protein ligase (RHF)

Organism: Carpinus fangiana
Source: MapMan bin assignment (PLAZA 5.0)

Genes assigned to this bin (1):
- Cfa020077

Identifier: 13.7.4.4
Parent bin: Cell cycle organisation > germline development > embryogenesis
